A KEGG organism pathway
Organism: Bacillus wiedmannii (Prokaryotes > Bacteria > Bacilli > Bacillus)
Projected from a reference pathway through KEGG orthologs, so not all of it need apply to this organism.

## Genes
- CT694_27985: undecaprenyl/decaprenyl-phosphate alpha-N-acetylglucosaminyl 1-phosphate transferase [K02851; EC 2.7.8.33, 2.7.8.35]
- CT694_04950: MBOAT family protein [K19294]
- cysE (CT694_00570): serine O-acetyltransferase [K00640; EC 2.3.1.30]

This pathway is Exopolysaccharide biosynthesis - Bacillus wiedmannii.
KEGG pathway bwd00543
Class: Metabolism > Glycan biosynthesis and metabolism

Extracellular polysaccharides or exopolysaccharides (EPS) are diverse macromolecules synthesized by microorganisms and secreted into the surrounding environment. Major parts of biofilms for bacterial communities are formed by exopolysaccharides, such as colonic acid, alginate, Psl polysaccharide, poly-N-acetyl-glucosamine and vibrio polysaccharide. Other examples of EPSs include amylovoran and stewartan in plant-pathogenic bacteria, as well as industrially used xanthan.
